A KEGG organism pathway
Organism: Qipengyuania psychrotolerans (Prokaryotes > Bacteria > Alphaproteobacteria > Qipengyuania)
Derived from the reference map by orthology, which does not show that the pathway is active here.

## Reaction sequence 1
1. Propanoyl-CoA => (S)-Methylmalonyl-CoA. ATP + Propanoyl-CoA + HCO3- <=> ADP + Orthophosphate + (S)-Methylmalonyl-CoA (R01859, EC 6.4.1.3). Catalysed by propionyl-CoA carboxylase alpha subunit: K3166_07675; propionyl-CoA carboxylase beta subunit: K3166_07715.
2. (S)-Methylmalonyl-CoA <=> (R)-Methylmalonyl-CoA. (R)-Methylmalonyl-CoA <=> (S)-Methylmalonyl-CoA (R02765, EC 5.1.99.1). Catalysed by methylmalonyl-CoA/ethylmalonyl-CoA epimerase: mce (K3166_07705).
3. (R)-Methylmalonyl-CoA <=> Succinyl-CoA (R00833, EC 5.4.99.2). Catalysed by methylmalonyl-CoA mutase: scpA (K3166_07695).

## Further reactions
* Propenoyl-CoA <=> 3-Hydroxypropionyl-CoA. 3-Hydroxypropionyl-CoA <=> Propenoyl-CoA + H2O (R03045, EC 4.2.1.17). Catalysed by enoyl-CoA hydratase: K3166_01770.
* 3-Oxopropanoate => Acetyl-CoA. 3-Oxopropanoate + CoA + NAD+ <=> Acetyl-CoA + CO2 + NADH + H+ (R00705, EC 1.2.1.18, 1.2.1.27). Catalysed by malonate-semialdehyde dehydrogenase (acetylating) / methylmalonate-semialdehyde dehydrogenase: K3166_01805.
* 3-Oxopropanoate => Acetyl-CoA. 3-Oxopropanoate + CoA + NADP+ <=> Acetyl-CoA + CO2 + NADPH + H+ (R00706, EC 1.2.1.18). Catalysed by malonate-semialdehyde dehydrogenase (acetylating) / methylmalonate-semialdehyde dehydrogenase: K3166_01805.
* (Z)-But-2-ene-1,2,3-tricarboxylate <=> (2S,3R)-3-Hydroxybutane-1,2,3-tricarboxylate. (2S,3R)-3-Hydroxybutane-1,2,3-tricarboxylate <=> (Z)-But-2-ene-1,2,3-tricarboxylate + H2O (R04425, EC 4.2.1.99). Catalysed by aconitate hydratase A / 2-methylisocitrate dehydratase: acnA (K3166_00945).
* (2S,3R)-3-Hydroxybutane-1,2,3-tricarboxylate <=> Succinate. (2S,3R)-3-Hydroxybutane-1,2,3-tricarboxylate <=> Pyruvate + Succinate (R00409, EC 4.1.3.30). Catalysed by isocitrate/methylisocitrate lyase: K3166_04620.
* Propanoyl-CoA <=> Propionyladenylate. Propionyladenylate + CoA <=> AMP + Propanoyl-CoA (R00926, EC 6.2.1.1). Catalysed by acetyl-CoA synthetase: acsA (K3166_01570), acs (K3166_10925).
* Propionyladenylate <=> Propanoate. ATP + Propanoate <=> Diphosphate + Propionyladenylate (R01354, EC 6.2.1.1). Catalysed by acetyl-CoA synthetase: acsA, acs.
* Thiamin diphosphate + 2-Oxobutanoate => 2-(alpha-Hydroxypropyl)thiamine diphosphate. 2-Oxobutanoate + Thiamin diphosphate <=> 2-(alpha-Hydroxypropyl)thiamine diphosphate + CO2 (R10996, EC 1.2.4.4). Catalysed by 2-oxoisovalerate dehydrogenase E1 component subunit alpha: K3166_04485; 2-oxoisovalerate dehydrogenase E1 component subunit beta: K3166_04490.
* 2-(alpha-Hydroxypropyl)thiamine diphosphate + Enzyme N6-(lipoyl)lysine <=> Enzyme N6-(S-propyldihydrolipoyl)lysine + Thiamin diphosphate (R10997, EC 1.2.4.4). Catalysed by 2-oxoisovalerate dehydrogenase E1 component subunit alpha: K3166_04485; 2-oxoisovalerate dehydrogenase E1 component subunit beta: K3166_04490.
* Enzyme N6-(S-propyldihydrolipoyl)lysine => Enzyme N6-(dihydrolipoyl)lysine + Propanoyl-CoA. Propanoyl-CoA + Enzyme N6-(dihydrolipoyl)lysine <=> CoA + Enzyme N6-(S-propyldihydrolipoyl)lysine (R10998, EC 2.3.1.168). Catalysed by 2-oxoisovalerate dehydrogenase E2 component (dihydrolipoyl transacylase): K3166_04495.
* Enzyme N6-(dihydrolipoyl)lysine => Enzyme N6-(lipoyl)lysine. Enzyme N6-(dihydrolipoyl)lysine + NAD+ <=> Enzyme N6-(lipoyl)lysine + NADH + H+ (R07618, EC 1.8.1.4). Catalysed by dihydrolipoyl dehydrogenase: lpdA (K3166_06260), lpdA (K3166_07265).
* Acetyl-CoA => Malonyl-CoA. ATP + Acetyl-CoA + HCO3- <=> ADP + Orthophosphate + Malonyl-CoA (R00742, EC 6.4.1.2). Catalysed by acetyl-CoA carboxylase, biotin carboxylase subunit: accC (K3166_08255); acetyl-CoA carboxylase carboxyl transferase subunit alpha: K3166_07630; acetyl-CoA carboxylase carboxyl transferase subunit beta: accD (K3166_06825); acetyl-CoA carboxylase biotin carboxyl carrier protein: accB (K3166_08250).
* (S)-Methylmalonate semialdehyde => Propanoyl-CoA. (S)-Methylmalonate semialdehyde + CoA + NAD+ <=> Propanoyl-CoA + CO2 + NADH + H+ (R00935, EC 1.2.1.27). Catalysed by malonate-semialdehyde dehydrogenase (acetylating) / methylmalonate-semialdehyde dehydrogenase: K3166_01805.
* Succinate <=> Succinyl-CoA. ATP + Succinate + CoA <=> ADP + Orthophosphate + Succinyl-CoA (R00405, EC 6.2.1.5). Catalysed by succinyl-CoA synthetase alpha subunit: sucD (K3166_07250); succinyl-CoA synthetase beta subunit: sucC (K3166_13220).

Name of this pathway: Propanoate metabolism - Qipengyuania psychrotolerans
KEGG pathway qps00640
Class: Metabolism > Carbohydrate metabolism

## Modules complete in this genome
* Propanoyl-CoA metabolism, propanoyl-CoA => succinyl-CoA (M00741)
